Protein processing in endoplasmic reticulum - Pterocles gutturalis (yellow-throated sandgrouse)
KEGG pathway pguu04141
Organism: Pterocles gutturalis (yellow-throated sandgrouse) (Eukaryotes > Animals > Birds > other Neoaves)
Genes are placed on KEGG's reference pathway by orthology. The organism may not use every step.
Class: Genetic Information Processing > Folding, sorting and degradation

The endoplasmic reticulum (ER) is a subcellular organelle where proteins are folded with the help of lumenal chaperones. Newly synthesized peptides enter the ER via the sec61 pore and are glycosylated. Correctly folded proteins are packaged into transport vesicles that shuttle them to the Golgi complex. Misfolded proteins are retained within the ER lumen in complex with molecular chaperones. Proteins that are terminally misfolded bind to BiP and are directed toward degradation through the proteasome in a process called ER-associated degradation (ERAD). Accumulation of misfolded proteins in the ER causes ER stress and activates a signaling pathway called the unfolded protein response (UPR). In certain severe situations, however, the protective mechanisms activated by the UPR are not sufficient to restore normal ER function and cells die by apoptosis.

Interactions and regulation (reference wiring, genes placed by orthology):
Key: -> activation, -| inhibition, => induced expression, =| repressed expression, --- binding, -+- dissociation, ..> indirect effect, -/- lost interaction, ... state change.
SEC13/SEC31B/SEC31A --- SEC24C group (SEC24C, SEC24A, SEC24B, SEC24D, 104457586 [SEC23], 104472402 [SEC23]); SAR1A/SAR1B
ERO1A/ERO1B -> PDIA4 group (PDIA4, PDIA6, ERP29, TXNDC5, 104462725 [PDIA1])
104461777 [BCAP31]/104467816 [BCAP29] --- the complex of SSR1/SSR2/SSR3 + SEC61A2 group (SEC61A2, SEC61A1, SEC61B, SEC61G)
UBXN4 group (UBXN4, UBXN2A, UBXN6, NSFL1C) --- VCP
NPLOC4 --- VCP; UFD1
EIF2AK3 phosphorylates EIF2S1
EIF2AK3 -> NFE2L2
EIF2S1 -> ATF4
WFS1 -| ATF6
ERN1 -> 104465418 [TRAF2]
104471887 [BCL2] -| 104463478 [BAK]
104463478 [BAK] -> 104464382 [CAPN1]/104471956 [CAPN2]

Genes:
SEC61A2 (104464781): LOW QUALITY PROTEIN: protein transport protein Sec61 subunit alpha isoform 2 [K10956]
SEC61A1 (104468829): protein transport protein Sec61 subunit alpha isoform 1 [K10956]
SEC61B (104460500): protein transport protein Sec61 subunit beta [K09481]
SEC61G (104460041): protein transport protein Sec61 subunit gamma [K07342]
SEC62 (104462519): translocation protein SEC62 [K12275]
SEC63 (104470564): translocation protein SEC63 homolog [K09540]
RPN1 (104466150): dolichyl-diphosphooligosaccharide--protein glycosyltransferase subunit 1 [K12666]
RPN2 (104470994): dolichyl-diphosphooligosaccharide--protein glycosyltransferase subunit 2 [K12667]
DAD1 (104472380): dolichyl-diphosphooligosaccharide--protein glycosyltransferase subunit DAD1 [K12668]
DDOST (104457618): dolichyl-diphosphooligosaccharide--protein glycosyltransferase 48 kDa subunit [K12670]
STT3A (104457861): dolichyl-diphosphooligosaccharide--protein glycosyltransferase subunit STT3A [K07151; EC 2.4.99.18]
STT3B (104466073): LOW QUALITY PROTEIN: dolichyl-diphosphooligosaccharide--protein glycosyltransferase subunit STT3B [K07151; EC 2.4.99.18]
MAGT1 (104458738): magnesium transporter protein 1 [K19478]
104463612: tumor suppressor candidate 3 [K19478]
OSTC (104468277): oligosaccharyltransferase complex subunit OSTC [K26501]
CKAP4 (104460309): cytoskeleton-associated protein 4 [K13999]
SIL1 (104471394): nucleotide exchange factor SIL1 [K14001]
HYOU1 (104460890): LOW QUALITY PROTEIN: hypoxia up-regulated protein 1 [K09486]
HSPA5 (104468386): 78 kDa glucose-regulated protein [K09490; EC 5.6.1.10]
DNAJB11 (104462154): dnaJ homolog subfamily B member 11 [K09517]
DNAJC3 (104470364): dnaJ homolog subfamily C member 3 [K09523]
DNAJC10 (104467448): LOW QUALITY PROTEIN: dnaJ homolog subfamily C member 10 [K09530; EC 1.8.4.-]
HSP90B1 (104458758): endoplasmin [K09487]
CANX (104470828): calnexin [K08054]
PDIA3 (104458697): protein disulfide-isomerase A3 [K08056; EC 5.3.4.1]
CALR (104457637): calreticulin [K08057]
MAN1C1 (104464973): mannosyl-oligosaccharide 1,2-alpha-mannosidase IC [K01230; EC 3.2.1.113]
104468056: mannosyl-oligosaccharide 1,2-alpha-mannosidase IA-like [K01230; EC 3.2.1.113]
MAN1B1 (104465156): endoplasmic reticulum mannosyl-oligosaccharide 1,2-alpha-mannosidase [K23741; EC 3.2.1.209]
LMAN2 (104465056): vesicular integral-membrane protein VIP36 [K10082]
LMAN1 (104459403): protein ERGIC-53 [K10080]
SAR1A (104459667): GTP-binding protein SAR1a [K07953; EC 3.6.5.-]
SAR1B (104464766): GTP-binding protein SAR1b [K07953; EC 3.6.5.-]
SEC13 (104459119): protein SEC13 homolog [K14004]
SEC31B (104458286): protein transport protein Sec31B isoform X1 [K14005]
SEC31A (104465551): protein transport protein Sec31A [K14005]
104457586: protein transport protein Sec23A [K14006]
104472402: LOW QUALITY PROTEIN: protein transport protein Sec23A-like [K14006]
SEC24C (104458180): protein transport protein Sec24C [K14007]
SEC24A (104458526): protein transport protein Sec24A [K14007]
SEC24B (104464037): LOW QUALITY PROTEIN: protein transport protein Sec24B [K14007]
SEC24D (104467343): protein transport protein Sec24D [K14007]
UGGT1 (104465539): UDP-glucose:glycoprotein glucosyltransferase 1 [K11718; EC 2.4.1.-]
104465990: UDP-glucose:glycoprotein glucosyltransferase 2-like [K11718; EC 2.4.1.-]
EDEM1 (104461584): ER degradation-enhancing alpha-mannosidase-like protein 1 [K10084]
EDEM2 (104458156): ER degradation-enhancing alpha-mannosidase-like protein 2 [K10085]
EDEM3 (104472043): ER degradation-enhancing alpha-mannosidase-like protein 3 [K10086]
104462725: LOW QUALITY PROTEIN: protein disulfide-isomerase-like [K09580; EC 5.3.4.1]
PDIA4 (104470329): protein disulfide-isomerase A4 [K09582; EC 5.3.4.1]
PDIA6 (104458727): protein disulfide-isomerase A6 [K09584; EC 5.3.4.1]
ERP29 (104460248): LOW QUALITY PROTEIN: endoplasmic reticulum resident protein 29 [K09586]
TXNDC5 (104457873): thioredoxin domain-containing protein 5 [K13984; EC 5.3.4.1]
ERO1A (104458757): ERO1-like protein alpha [K10950; EC 1.8.4.-]
ERO1B (104466082): ERO1-like protein beta [K10976; EC 1.8.4.-]
SSR1 (104469689): translocon-associated protein subunit alpha [K13249]
SSR2 (104460069): translocon-associated protein subunit beta [K13250]
SSR3 (104467287): translocon-associated protein subunit gamma [K13251]
104467816: LOW QUALITY PROTEIN: B-cell receptor-associated protein 29-like [K28771]
104461777: LOW QUALITY PROTEIN: B-cell receptor-associated protein 31-like [K14009]
DERL1 (104459060): derlin-1 [K11519]
DERL2 (104459338): derlin-2 [K13989]
DERL3 (104459467): derlin-3 [K13989]
UBXN4 (104467529): UBX domain-containing protein 4 [K24348]
UBXN2A (104459397): UBX domain-containing protein 2A [K24349]
UBXN6 (104457962): UBX domain-containing protein 6 [K14011]
NSFL1C (104466248): NSFL1 cofactor p47 [K14012]
VCP (104468131): transitional endoplasmic reticulum ATPase [K13525]
NPLOC4 (104468112): nuclear protein localization protein 4 homolog [K14015]
UFD1 (104458291): ubiquitin fusion degradation protein 1 homolog [K14016]
HSPA8 (104470036): heat shock cognate 71 kDa protein isoform X1 [K03283]
DNAJA1 (104471096): dnaJ homolog subfamily A member 1 [K09502]
DNAJA2 (104465928): dnaJ homolog subfamily A member 2 [K09503]
DNAJB2 (104457885): dnaJ homolog subfamily B member 2 [K09508]
DNAJB12 (104459871): dnaJ homolog subfamily B member 12 [K09518]
DNAJC5 (104468455): dnaJ homolog subfamily C member 5 [K09525]
104469949: dnaJ homolog subfamily C member 5-like [K09525]
104459046: heat shock protein HSP 90-alpha [K04079]
HSP90AB1 (104460864): LOW QUALITY PROTEIN: heat shock protein HSP 90-beta [K04079]
HSPH1 (104458554): heat shock protein 105 kDa [K09485]
HSPA4L (104464320): heat shock 70 kDa protein 4L isoform X1 [K09485]
BAG1 (104459421): BAG family molecular chaperone regulator 1 [K09555]
BAG2 (104471546): LOW QUALITY PROTEIN: BAG family molecular chaperone regulator 2 [K09556]
104465945: alpha-crystallin A chain [K09541]
CRYAB (104460617): alpha-crystallin B chain [K09542]
YOD1 (104472503): ubiquitin thioesterase OTU1 [K13719; EC 3.1.2.-]
PLAA (104463082): phospholipase A-2-activating protein [K14018]
RAD23B (104458599): UV excision repair protein RAD23 homolog B [K10839]
UBQLN4 (104462512): ubiquilin-4 [K04523]
104469135: LOW QUALITY PROTEIN: ubiquilin-1-like [K04523]
104471824: ubiquilin-1-like [K04523]
NGLY1 (104458669): peptide-N(4)-(N-acetyl-beta- glucosaminyl)asparagine amidase [K01456; EC 3.5.1.52]
ATXN3 (104465360): ataxin-3 isoform X1 [K11863; EC 3.4.22.-]
UBE4B (104458629): ubiquitin conjugation factor E4 B [K10597; EC 2.3.2.27]
EIF2AK3 (104461655): eukaryotic translation initiation factor 2-alpha kinase 3 [K08860; EC 2.7.11.1]
EIF2S1 (104459411): eukaryotic translation initiation factor 2 subunit 1 isoform X1 [K03237]
NFE2L2 (104467713): nuclear factor erythroid 2-related factor 2 isoform X1 [K05638]
ATF4 (104463458): cyclic AMP-dependent transcription factor ATF-4 [K04374]
104471887: apoptosis regulator Bcl-2-like [K02161]
ATF6 (104463518): cyclic AMP-dependent transcription factor ATF-6 alpha [K09054]
WFS1 (104460883): LOW QUALITY PROTEIN: wolframin [K14020]
MBTPS1 (104463282): membrane-bound transcription factor site-1 protease [K08653; EC 3.4.21.112]
MBTPS2 (104459000): membrane-bound transcription factor site-2 protease [K07765; EC 3.4.24.85]
ERN1 (104468345): LOW QUALITY PROTEIN: serine/threonine-protein kinase/endoribonuclease IRE1 [K08852; EC 2.7.11.1, 3.1.26.-]
104465418: LOW QUALITY PROTEIN: TNF receptor-associated factor 2-like [K03173; EC 2.3.2.27]
MAPK9 (104463869): mitogen-activated protein kinase 9 isoform X1 [K04440; EC 2.7.11.24]
104468340: mitogen-activated protein kinase 10-like [K04440; EC 2.7.11.24]
104463478: LOW QUALITY PROTEIN: bcl-2 homologous antagonist/killer-like [K14021]
104464382: LOW QUALITY PROTEIN: calpain-1 catalytic subunit-like [K01367; EC 3.4.22.52]
104471956: LOW QUALITY PROTEIN: calpain-2 catalytic subunit-like [K03853; EC 3.4.22.53]
MARCHF6 (104469755): E3 ubiquitin-protein ligase MARCH6 [K10661; EC 2.3.2.27]
UBE2J1 (104460118): ubiquitin-conjugating enzyme E2 J1 [K10578; EC 2.3.2.23]
104457421: ubiquitin-conjugating enzyme E2 J2 [K04554; EC 2.3.2.23]
UBE2G1 (104469640): ubiquitin-conjugating enzyme E2 G1 [K10575; EC 2.3.2.23]
UBE2G2 (104466710): ubiquitin-conjugating enzyme E2 G2 [K04555; EC 2.3.2.23]
RNF185 (104459716): E3 ubiquitin-protein ligase RNF185 isoform X1 [K10666; EC 2.3.2.27]
SELENOS (104465844): selenoprotein S [K14025]
SEL1L (104457867): protein sel-1 homolog 1 [K14026]
HERPUD1 (104469632): homocysteine-responsive endoplasmic reticulum-resident ubiquitin-like domain member 1 protein [K14027]
AMFR (104461374): E3 ubiquitin-protein ligase AMFR [K10636; EC 2.3.2.36]
STUB1 (104468849): E3 ubiquitin-protein ligase CHIP [K09561; EC 2.3.2.27]
UBE2D1 (104459990): ubiquitin-conjugating enzyme E2 D1 isoform X1 [K06689; EC 2.3.2.23]
104460545: ubiquitin-conjugating enzyme E2 D3 isoform X1 [K06689; EC 2.3.2.23]
104470962: ubiquitin-conjugating enzyme E2 D3-like [K06689; EC 2.3.2.23]
CUL1 (104467157): cullin-1 [K03347]
SKP1 (104459900): S-phase kinase-associated protein 1 [K03094]
FBXO2 (104462464): F-box only protein 2 [K10099]
104459532: LOW QUALITY PROTEIN: F-box only protein 6-like [K10100]
